# RNA processing > pre-mRNA splicing > U12-type-intron-specific minor spliceosome > U11/U12 small nuclear ribonucleoprotein particle (snRNP) > protein factor (U11/U12-25K)

Organism: Beta vulgaris
Source: MapMan bin assignment (PLAZA 5.0)

Genes assigned to this bin (1):
- EL10Ac1g02055

Identifier: 16.2.4.2.2
Parent bin: RNA processing > pre-mRNA splicing > U12-type-intron-specific minor spliceosome > U11/U12 small nuclear ribonucleoprotein particle (snRNP)
